AGORA2 Treponema succinifaciens DSM 2489: Glutamate metabolism
Organism: Treponema succinifaciens DSM 2489
9 reactions and 18 genes.

- D-Glutamate <-> 5-Oxo-D-proline + Water in the cytosol. D-Glutamate hydro-lyase (cyclizing), encoded by aroF.
- D-Glutamate <-> L-glutamate in the cytosol. glutamate racemase (EC 5.1.1.3), encoded by TRESU_RS02005_CDS_1 or murI.
- 3-Phosphonopyruvate + L-glutamate <-> 2-Oxoglutarate + Phosphonoalanine in the cytosol. L-Glutamate: 2-Amino-3-phosphonopropanoate aminotransferase, encoded by TRESU_RS04895_CDS_1.
- L-glutamate + Water + Nicotinamide adenine dinucleotide phosphate <-> 2-Oxoglutarate + proton + Nicotinamide adenine dinucleotide phosphate - reduced + Ammonium in the cytosol. glutamate dehydrogenase (NADP) (EC 1.4.1.4), encoded by gdhA or TRESU_RS11190_CDS_1.
- 2 L-glutamate + Nicotinamide adenine dinucleotide phosphate <-> 2-Oxoglutarate + L-glutamine + proton + Nicotinamide adenine dinucleotide phosphate - reduced in the cytosol. L-Glutamate:NADP+ oxidoreductase (transaminating) (EC 1.4.1.13), encoded by (TRESU_RS01720 or gltA) and (TRESU_RS09405 or gltB).
- L-glutamine + Water -> L-glutamate + Ammonium in the cytosol. glutaminase (EC 1.4.1.13, 1.4.7.1, 3.5.1.2, 3.5.1.38, 4.3.3.6, 6.3.4.2, 6.3.5.2, 6.3.5.4, 6.3.5.5), encoded by TRESU_RS09170.
- ATP + L-glutamate + proton <-> ADP + L-Glutamyl 1-phosphate in the cytosol. ATP:L-glutamate 1-phosphotransferase, encoded by TRESU_RS08480_CDS_1 or TRESU_RS08480.
- ATP + L-glutamate + Ammonium -> ADP + L-glutamine + proton + hydrogenphosphate in the cytosol. Glutamine Synthetase (EC 6.3.1.2), encoded by (TRESU_RS01100_CDS_1 or TRESU_RS01095_CDS_1) or TRESU_RS01100 or TRESU_RS01095.
- L-glutamate + proton -> 4-Aminobutanoate + Carbon dioxide in the cytosol. Glutamate Decarboxylase (EC 4.1.1.15), encoded by TRESU_RS01330.

Genes: TRESU_RS04895_CDS_1, TRESU_RS08480_CDS_1, TRESU_RS08480, TRESU_RS01100_CDS_1, TRESU_RS01095_CDS_1, TRESU_RS01100, TRESU_RS01095, TRESU_RS01330, gdhA, TRESU_RS11190_CDS_1, aroF, TRESU_RS09170, TRESU_RS01720, gltA, TRESU_RS09405, gltB, TRESU_RS02005_CDS_1, murI